Selenocysteinyl-tRNA(Sec) biosynthesis in Halomonas heilongjiangensis

Class: Aminoacyl-tRNA biosynthesis. Proteins placed by automatic annotation (unreviewed entries).

Sub-pathway: L-seryl-tRNA(Sec) from L-serine and tRNA(Sec)
Step 1 of 1: serine--tRNA ligase (EC 6.1.1.11). Genes: serS (C1H66_02240, A0A2N7TTL7)
  tRNA(Sec) + L-serine + ATP = L-seryl-tRNA(Sec) + AMP + diphosphate + H(+) [RHEA:42580]
  tRNA(Ser) + L-serine + ATP = L-seryl-tRNA(Ser) + AMP + diphosphate + H(+) [RHEA:12292]
